One subsystem of EMBL GEMs Weissella ceti WS105, a genome-scale metabolic model of Weissella ceti WS105: 38 reactions and 26 genes.
The model file names no subsystems; reactions are grouped by the subsystem or pathway that their identifiers have in BiGG, VMH, KEGG or MetaCyc, so a group may be only a fragment of its pathway.

1. S-Propane-1,2-diol facilitated transport
   (S)-Propane-1,2-diol [extracellular space] <=> (S)-Propane-1,2-diol [cytosol]
   Genes: WP_009496448.1

2. Lacaldehyde reductase (S-propane-1,2-diol forming), EC 1.1.1.77
   H+ + L-Lactaldehyde + NADH <=> (S)-Propane-1,2-diol + NAD+  (cytosol)

3. Adenosine hydrolase, EC 3.2.2.8
   Adenosine + H2O => Adenine + D-Ribose  (cytosol)
   Genes: WP_009765097.1

4. Ribokinase, EC 2.7.1.15
   ATP + D-Ribose => ADP + H+ + Alpha-D-Ribose 5-phosphate  (cytosol)
   Genes: WP_009495509.1 or WP_009765095.1

5. Phosphopentomutase, EC 5.4.2, 5.4.2.2, 5.4.2.7
   Alpha-D-Ribose 1-phosphate <=> Alpha-D-Ribose 5-phosphate  (cytosol)
   Genes: WP_009496151.1

6. Ribose 5-phosphate phosphatase
   H2O + Alpha-D-Ribose 5-phosphate => Phosphate + D-Ribose  (cytosol)
   Genes: WP_009495586.1

7. N-acetyl-D-mannosamine kinase, EC 2.7.1.60
   N-Acetyl-D-mannosamine + ATP => N-Acetyl-D-mannosamine 6-phosphate + ADP + H+  (cytosol)
   Genes: WP_009495464.1

8. N-acetylmannosamine 6-phosphate epimerase, EC 5.1.3.9
   N-Acetyl-D-mannosamine 6-phosphate <=> N-Acetyl-D-glucosamine 6-phosphate  (cytosol)

9. N-acetylglucosamine-6-phosphate deacetylase, EC 3.5.1.25
   N-Acetyl-D-glucosamine 6-phosphate + H2O => Acetate + D-Glucosamine 6-phosphate  (cytosol)
   Genes: WP_009495612.1

10. Glucosamine-6-phosphate deaminase, EC 3.5.99.6
   D-Glucosamine 6-phosphate + H2O => D-Fructose 6-phosphate + Ammonium  (cytosol)
   Genes: WP_009496091.1

11. Mannose-6-phosphate isomerase, EC 5.3.1.8
   D-Mannose 6-phosphate <=> D-Fructose 6-phosphate  (cytosol)
   Genes: WP_038528606.1

12. L-fucose isomerase, EC 5.3.1.3
   D Arabinose <=> D-Ribulose  (cytosol)
   Genes: WP_009496095.1

13. Arginine deiminase, EC 3.5.3.6
   L-Arginine + H2O => L-Citrulline + Ammonium  (cytosol)
   Genes: WP_009765110.1

14. Cytidine hydrolase, EC 3.2.2.8
   Cytidine + H2O => Cytosine + D-Ribose  (cytosol)
   Genes: WP_009765097.1 or WP_009765098.1

15. Deoxyribokinase, EC 2.7.1.15
   ATP + Deoxyribose => 2-Deoxy-D-ribose 5-phosphate + ADP + H+  (cytosol)
   Genes: WP_009495509.1

16. Deoxyribose-phosphate aldolase, EC 4.1.2.4
   2-Deoxy-D-ribose 5-phosphate => Acetaldehyde + Glyceraldehyde 3-phosphate  (cytosol)
   Genes: WP_009496152.1

17. Phosphopentomutase 2 (deoxyribose), EC 5.4.2.7
   2-Deoxy-D-ribose 1-phosphate <=> 2-Deoxy-D-ribose 5-phosphate  (cytosol)
   Genes: WP_009496151.1

18. Beta-fructofuranosidase, EC 3.2.1.26
   H2O + Sucrose 6-phosphate => D-Fructose + D-Glucose 6-phosphate  (cytosol)

19. Hexokinase (D-fructose:ATP), EC 2.7.1.4
   ATP + D-Fructose => ADP + D-Fructose 6-phosphate + H+  (cytosol)

20. Phosphoglucomutase, EC 5.4.2.5
   D-Glucose 1-phosphate <=> D-Glucose 6-phosphate  (cytosol)
   Genes: WP_038528059.1

21. Gluconokinase, EC 2.7.1.12
   ATP + D-Gluconate => 6-Phospho-D-gluconate + ADP + H+  (cytosol)
   Genes: WP_038528461.1

22. 3-hydroxyadipyl-CoA dehydrogenase (NAD+), EC 1.1.1.35
   (3S)-3-Hydroxyadipyl-CoA + NAD+ <=> H+ + NADH + 3-Oxoadipyl-CoA  (cytosol)

23. Lactaldehyde dehydrogenase, EC 1.2.1.22
   H2O + L-Lactaldehyde + NAD+ => 2 H+ + L-Lactate + NADH  (cytosol)
   Genes: WP_009765109.1

24. Methylmalonyl-CoA mutase
   Succinyl-CoA => (S)-Methylmalonyl-CoA  (cytosol)

25. Phosphomannomutase, EC 5.4.2.8
   D-Mannose 1-phosphate <=> D-Mannose 6-phosphate  (cytosol)
   Genes: WP_009496296.1

26. Mannose 6-phosphate phosphatase
   H2O + D-Mannose 6-phosphate => D-Mannose + Phosphate  (cytosol)
   Genes: WP_009495586.1 or WP_009496134.1

27. Hexokinase (D-mannose:ATP), EC 2.7.1.7
   ATP + D-Mannose => ADP + H+ + D-Mannose 6-phosphate  (cytosol)

28. UDPglucose 4-epimerase, EC 5.1.3.2
   UDPglucose <=> UDPgalactose  (cytosol)
   Genes: WP_009765047.1

29. UDPglucose--hexose-1-phosphate uridylyltransferase, EC 2.7.7.12
   Alpha-D-Galactose 1-phosphate + UDPglucose <=> D-Glucose 1-phosphate + UDPgalactose  (cytosol)

30. Uridine hydrolase, EC 3.2.2.3
   H2O + Uridine => D-Ribose + Uracil  (cytosol)
   Genes: WP_009765097.1 or WP_009765098.1

31. 3-methyl-2-oxobutanoate dehydrogenase (ferredoxin)
   3-Methyl-2-oxobutanoate + CoA + Ferredoxin (oxidized form 4:2) <=> CO2 + H+ + Isobutyryl-CoA + Ferredoxin (reduced form 4:2)  (cytosol)

32. Acetate-CoA ligase (ADP-forming), EC 6.2.1.13
   ATP + CoA + Propionate (n-C3:0) => ADP + Phosphate + Propanoyl-CoA  (cytosol)

33. Phosphate acetyltransferase, EC 2.3.1.8
   Phosphate + Propanoyl-CoA => CoA + Propanoyl phosphate  (cytosol)
   Genes: WP_009495435.1

34. Propionate kinase, EC 2.7.2.15
   ADP + Propanoyl phosphate <=> ATP + Propionate (n-C3:0)  (cytosol)
   Genes: WP_009496476.1

35. Glycerol-3-phosphate dehydrogenase (NADP), EC 1.1.1.94
   Glycerol 3-phosphate + NADP+ <=> Dihydroxyacetone phosphate + H+ + NADPH  (cytosol)
   Genes: WP_009495462.1

36. Glycerol-3-phosphatase, EC 3.1.3.21
   Glycerol 3-phosphate + H2O => Glycerol + Phosphate  (cytosol)
   Genes: WP_009495586.1

37. Glycerol dehydrogenase, EC 1.1.1.6
   Glycerol + NAD+ => Dihydroxyacetone + H+ + NADH  (cytosol)

38. Glycerol kinase, EC 2.7.1.30
   ATP + Glycerol => ADP + Glycerol 3-phosphate + H+  (cytosol)
   Genes: WP_009496073.1 or WP_009496445.1 or WP_038527987.1

Genes: WP_009496448.1, WP_009765097.1, WP_009495612.1, WP_009495464.1, WP_009496095.1, WP_009765110.1, WP_009765098.1, WP_009495509.1, WP_009496152.1, WP_009495462.1, WP_009495586.1, WP_009496091.1, WP_009496073.1, WP_009496445.1, WP_038527987.1, WP_038528461.1, WP_009765109.1, WP_038528606.1, WP_009496134.1, WP_038528059.1, WP_009496296.1, WP_009496476.1, WP_009496151.1, WP_009495435.1, WP_009765095.1, WP_009765047.1

Subsystem: Alternate Carbon Metabolism